Glycolysis in Edaphobacter flagellatus HZ411

Genome GCF_025264665.1 (Acidobacteriota); 10 of 18 orthologous groups present.

- Glk, Glucokinase (COG0837; EC 2.7.1.2): KFE13_RS06500 (WP_260706353.1, 348 aa)
- Pgi, Glucose-6-phosphate isomerase (COG0166; EC 5.3.1.9): KFE13_RS18390 (WP_260705047.1, 544 aa)
- PfkA, 6-phosphofructokinase, ATP- or PPi-dependent (COG0205; EC 2.7.1.11;EC 2.7.1.90): KFE13_RS02460 (WP_260705547.1, 347 aa)
- RbsK, 6-phosphofructokinase, ribokinase family (COG0524; EC 2.7.1.11): KFE13_RS01010 (WP_260705268.1, 367 aa), KFE13_RS02340 (WP_260705523.1, 317 aa), KFE13_RS07890 (WP_260706620.1, 369 aa), KFE13_RS08360 (WP_260706709.1, 307 aa), KFE13_RS08380 (WP_260706713.1, 326 aa), KFE13_RS12800 (WP_260703501.1, 309 aa), KFE13_RS13810 (WP_260703690.1, 339 aa), KFE13_RS14260 (WP_260703770.1, 314 aa)
- TpiA, Triosephosphate isomerase (COG0149; EC 5.3.1.1): KFE13_RS02720 (WP_260705604.1, 253 aa)
- GapA, Glyceraldehyde-3-phosphate dehydrogenase (COG0057; EC 1.2.1.12): KFE13_RS02695 (WP_260705597.1, 334 aa)
- Pgk, 3-phosphoglycerate kinase (COG0126; EC 2.7.2.3): KFE13_RS02710 (WP_260705601.1, 408 aa)
- GpmI, Phosphoglycerate mutase, BPG-independent (COG0696; EC 5.4.2.12): KFE13_RS01970 (WP_260705444.1, 537 aa)
- Eno, Enolase (COG0148; EC 4.2.1.11): KFE13_RS01995 (WP_260706884.1, 430 aa)
- PykF, Pyruvate kinase (COG0469; EC 2.7.1.40): KFE13_RS17105 (WP_260704806.1, 217 aa), KFE13_RS17110 (WP_260706990.1, 314 aa)
Not found in this genome: Hxk (COG5026), OxdD (COG2140), Pfk2 (COG4809), Fba (COG0191), Fba1 (COG3588), FbaB (COG1830), GpmA (COG0588), ApgM (COG3635)
